Clusters of the STRING functional association network
Organism: Oryza meridionalis

Exocyst: A0A0E0BY42, A0A0E0C1M6, A0A0E0C264, A0A0E0C878, A0A0E0C9Q5, A0A0E0CBS7, A0A0E0CBS8, A0A0E0CE50, A0A0E0CFN0, A0A0E0CKX0, A0A0E0CRJ4, A0A0E0CVM0, A0A0E0D2N3, A0A0E0D3F4, A0A0E0D3V7, A0A0E0D8G9, A0A0E0DDC5, A0A0E0DE66, A0A0E0DKM7, A0A0E0DQH3, A0A0E0DSU2, A0A0E0DXZ3, A0A0E0E2E8, A0A0E0E5W2, A0A0E0E8V0, A0A0E0E920, A0A0E0E922, A0A0E0ED87, A0A0E0EK62, A0A0E0EP84, A0A0E0ER38, A0A0E0ESM2, A0A0E0EXV3, A0A0E0F166, A0A0E0F429, A0A0E0F861, A0A0E0F9N3, A0A0E0F9U5, A0A0E0FAH5, A0A0E0FAR5
Exocyst: A0A0E0BY42, A0A0E0C1M6, A0A0E0C264, A0A0E0C9Q5, A0A0E0CBS7, A0A0E0CE50, A0A0E0CFN0, A0A0E0CKX0, A0A0E0CRJ4, A0A0E0CVM0, A0A0E0D2N3, A0A0E0D3F4, A0A0E0D3V7, A0A0E0D8G9, A0A0E0DDC5, A0A0E0DE66, A0A0E0DKM7, A0A0E0DQH3, A0A0E0DSU2, A0A0E0DXZ3, A0A0E0E2E8, A0A0E0E5W2, A0A0E0E8V0, A0A0E0E920, A0A0E0ED87, A0A0E0EK62, A0A0E0EP84, A0A0E0ESM2, A0A0E0EXV3, A0A0E0F166, A0A0E0F429, A0A0E0F861, A0A0E0F9N3, A0A0E0F9U5, A0A0E0FAR5
Exocyst: A0A0E0BY42, A0A0E0C1M6, A0A0E0C9Q5, A0A0E0CE50, A0A0E0CFN0, A0A0E0CKX0, A0A0E0CRJ4, A0A0E0CVM0, A0A0E0D2N3, A0A0E0D3F4, A0A0E0D3V7, A0A0E0D8G9, A0A0E0DDC5, A0A0E0DE66, A0A0E0DKM7, A0A0E0DSU2, A0A0E0DXZ3, A0A0E0E2E8, A0A0E0E5W2, A0A0E0E8V0, A0A0E0E920, A0A0E0ED87, A0A0E0EK62, A0A0E0EP84, A0A0E0ESM2, A0A0E0EXV3, A0A0E0F429, A0A0E0F9N3, A0A0E0F9U5, A0A0E0FAR5
Exocyst: A0A0E0C1M6, A0A0E0C9Q5, A0A0E0CE50, A0A0E0CFN0, A0A0E0CKX0, A0A0E0CRJ4, A0A0E0CVM0, A0A0E0D3F4, A0A0E0D3V7, A0A0E0D8G9, A0A0E0DDC5, A0A0E0DE66, A0A0E0DKM7, A0A0E0DSU2, A0A0E0E5W2, A0A0E0E8V0, A0A0E0ED87, A0A0E0EK62, A0A0E0EP84, A0A0E0ESM2, A0A0E0EXV3, A0A0E0F429, A0A0E0F9N3, A0A0E0F9U5, A0A0E0FAR5
Exocyst: A0A0E0C1M6, A0A0E0C9Q5, A0A0E0CE50, A0A0E0CKX0, A0A0E0CRJ4, A0A0E0CVM0, A0A0E0D3V7, A0A0E0D8G9, A0A0E0DE66, A0A0E0DKM7, A0A0E0DSU2, A0A0E0E8V0, A0A0E0ED87, A0A0E0EK62, A0A0E0EP84, A0A0E0EXV3, A0A0E0F429, A0A0E0F9N3, A0A0E0F9U5, A0A0E0FAR5
Golgi to plasma membrane transport, and Extracellular exosome: A0A0E0C1M6, A0A0E0CRJ4, A0A0E0CVM0, A0A0E0D3V7, A0A0E0D8G9, A0A0E0DE66, A0A0E0DKM7, A0A0E0DSU2, A0A0E0E8V0, A0A0E0ED87, A0A0E0EK62, A0A0E0EXV3, A0A0E0F9N3, A0A0E0F9U5, A0A0E0FAR5
Golgi to plasma membrane transport: A0A0E0C1M6, A0A0E0CRJ4, A0A0E0CVM0, A0A0E0D3V7, A0A0E0DE66, A0A0E0E8V0, A0A0E0ED87, A0A0E0EK62, A0A0E0F9U5, A0A0E0FAR5
Extracellular exosome, and Vps52 / Sac2 family: A0A0E0CRJ4, A0A0E0D3V7, A0A0E0DE66, A0A0E0EK62, A0A0E0FAR5
Secretory granule, and Helical region found in SNAREs: A0A0E0CK24, A0A0E0CK31, A0A0E0CX40, A0A0E0D6A3, A0A0E0D7W9, A0A0E0DBS9, A0A0E0DWB9, A0A0E0ERI5, A0A0E0EUS6, A0A0E0EY10, A0A0E0F7B3
Secretory granule, and Helical region found in SNAREs: A0A0E0CK24, A0A0E0CK31, A0A0E0CX40, A0A0E0D6A3, A0A0E0D7W9
Clathrin binding, and AP-type membrane coat adaptor complex: A0A0E0C1S4, A0A0E0C2U7, A0A0E0C3D7, A0A0E0C4W8, A0A0E0CA42, A0A0E0CB47, A0A0E0CC44, A0A0E0CDK6, A0A0E0CEL4, A0A0E0CF59, A0A0E0CGH2, A0A0E0CMQ2, A0A0E0CSP7, A0A0E0CSU1, A0A0E0CU81, A0A0E0CUP1, A0A0E0CUP7, A0A0E0CXH6, A0A0E0CXH8, A0A0E0D0M6, A0A0E0D7R7, A0A0E0D8L7, A0A0E0D8L8, A0A0E0DDB7, A0A0E0DL24, A0A0E0DQY1, A0A0E0DRL9, A0A0E0DUC2, A0A0E0DUF9, A0A0E0DUV0, A0A0E0DXU2, A0A0E0DZ09, A0A0E0DZN4, A0A0E0E0B9, A0A0E0E4S7, A0A0E0E6M5, A0A0E0EAP3, A0A0E0EBS2, A0A0E0EEG2, A0A0E0EG19, A0A0E0EKE8, A0A0E0ELA1, A0A0E0ELG5, A0A0E0EMB2, A0A0E0EPW5, A0A0E0EQ60, A0A0E0ETL4, A0A0E0EWX3, A0A0E0EYT5, A0A0E0EYV1, A0A0E0F1D8, A0A0E0F1G4, A0A0E0F1H1, A0A0E0F431, A0A0E0F8C7, A0A0E0F8D2, A0A0E0FAJ0, A0A0E0FCR4, A0A0E0FDI0, A0A0E0FER8
Mixed, incl. Clathrin coat, and Clathrin-coated pit: A0A0E0C1S4, A0A0E0C2U7, A0A0E0C3D7, A0A0E0C4W8, A0A0E0CA42, A0A0E0CB47, A0A0E0CC44, A0A0E0CDK6, A0A0E0CEL4, A0A0E0CGH2, A0A0E0CMQ2, A0A0E0CSP7, A0A0E0CSU1, A0A0E0CU81, A0A0E0CUP1, A0A0E0CUP7, A0A0E0CXH6, A0A0E0CXH8, A0A0E0D0M6, A0A0E0D7R7, A0A0E0D8L7, A0A0E0D8L8, A0A0E0DL24, A0A0E0DQY1, A0A0E0DUC2, A0A0E0DUF9, A0A0E0DUV0, A0A0E0DXU2, A0A0E0DZ09, A0A0E0DZN4, A0A0E0E0B9, A0A0E0E4S7, A0A0E0E6M5, A0A0E0EAP3, A0A0E0EBS2, A0A0E0EEG2, A0A0E0EG19, A0A0E0EKE8, A0A0E0ELA1, A0A0E0ELG5, A0A0E0EMB2, A0A0E0EQ60, A0A0E0ETL4, A0A0E0EWX3, A0A0E0EYT5, A0A0E0EYV1, A0A0E0F1D8, A0A0E0F1G4, A0A0E0F1H1, A0A0E0F431, A0A0E0F8D2, A0A0E0FAJ0, A0A0E0FCR4, A0A0E0FDI0, A0A0E0FER8
Clathrin coat, and Clathrin-coated pit: A0A0E0C2U7, A0A0E0C3D7, A0A0E0C4W8, A0A0E0CA42, A0A0E0CB47, A0A0E0CC44, A0A0E0CDK6, A0A0E0CEL4, A0A0E0CGH2, A0A0E0CMQ2, A0A0E0CSP7, A0A0E0CSU1, A0A0E0CU81, A0A0E0CUP1, A0A0E0CXH6, A0A0E0CXH8, A0A0E0D0M6, A0A0E0D7R7, A0A0E0D8L7, A0A0E0D8L8, A0A0E0DL24, A0A0E0DQY1, A0A0E0DUC2, A0A0E0DUF9, A0A0E0DXU2, A0A0E0DZ09, A0A0E0DZN4, A0A0E0E0B9, A0A0E0E4S7, A0A0E0E6M5, A0A0E0EAP3, A0A0E0EBS2, A0A0E0EEG2, A0A0E0EG19, A0A0E0ELA1, A0A0E0ELG5, A0A0E0EQ60, A0A0E0ETL4, A0A0E0EYT5, A0A0E0EYV1, A0A0E0F1D8, A0A0E0F1G4, A0A0E0F1H1, A0A0E0F431, A0A0E0F8D2, A0A0E0FAJ0, A0A0E0FCR4, A0A0E0FDI0, A0A0E0FER8
Clathrin coat, and ANTH domain superfamily: A0A0E0CA42, A0A0E0CGH2, A0A0E0CMQ2, A0A0E0CSP7, A0A0E0CSU1, A0A0E0CU81, A0A0E0CUP1, A0A0E0D0M6, A0A0E0DL24, A0A0E0DUF9, A0A0E0DXU2, A0A0E0DZ09, A0A0E0E0B9, A0A0E0E4S7, A0A0E0E6M5, A0A0E0EAP3, A0A0E0EBS2, A0A0E0EG19, A0A0E0EQ60, A0A0E0EYT5, A0A0E0EYV1, A0A0E0F1D8, A0A0E0F1H1, A0A0E0F431, A0A0E0F8D2, A0A0E0FAJ0, A0A0E0FER8
Clathrin coat, and Beta-glucosidase GBA2-type: A0A0E0CA42, A0A0E0CMQ2, A0A0E0CSU1, A0A0E0CU81, A0A0E0CUP1, A0A0E0D0M6, A0A0E0DL24, A0A0E0DZ09, A0A0E0E0B9, A0A0E0E6M5, A0A0E0EAP3, A0A0E0EBS2, A0A0E0EG19, A0A0E0EQ60, A0A0E0EYT5, A0A0E0EYV1, A0A0E0F1D8, A0A0E0F1H1, A0A0E0F431, A0A0E0F8D2, A0A0E0FAJ0, A0A0E0FER8
Clathrin coat, and Beta-glucosidase GBA2-type: A0A0E0CA42, A0A0E0CSU1, A0A0E0CU81, A0A0E0CUP1, A0A0E0D0M6, A0A0E0DZ09, A0A0E0E0B9, A0A0E0E6M5, A0A0E0EAP3, A0A0E0EBS2, A0A0E0EQ60, A0A0E0EYT5, A0A0E0EYV1, A0A0E0F1D8, A0A0E0F1H1, A0A0E0F431, A0A0E0FAJ0
Mixed, incl. Beta-glucosidase GBA2-type, and LDL clearance: A0A0E0CSU1, A0A0E0CU81, A0A0E0D0M6, A0A0E0E0B9, A0A0E0E6M5, A0A0E0EAP3, A0A0E0EBS2, A0A0E0EYT5, A0A0E0F1D8, A0A0E0F431, A0A0E0FAJ0
Beta-glucosidase GBA2-type, and LDL clearance: A0A0E0CU81, A0A0E0D0M6, A0A0E0EYT5, A0A0E0F431, A0A0E0FAJ0
Mixed, incl. WRKY transcription factor, plant, and Expansin/Lol pI: A0A0E0C3H8, A0A0E0C4X2, A0A0E0C9P0, A0A0E0CHI9, A0A0E0CIT5, A0A0E0CIW9, A0A0E0CN50, A0A0E0CNZ7, A0A0E0CPC0, A0A0E0CPC1, A0A0E0CT68, A0A0E0CU58, A0A0E0CVC7, A0A0E0CVC8, A0A0E0CVC9, A0A0E0CX53, A0A0E0CYI5, A0A0E0D2M2, A0A0E0D5H4, A0A0E0D6D3, A0A0E0D6W4, A0A0E0D7Z0, A0A0E0D8V6, A0A0E0DBV8, A0A0E0DC62, A0A0E0DF81, A0A0E0DHW6, A0A0E0DJ89, A0A0E0DMP2, A0A0E0DNT8, A0A0E0DP80, A0A0E0DSV3, A0A0E0DUX1, A0A0E0DWK2, A0A0E0DXN5, A0A0E0DYX8, A0A0E0DZL8, A0A0E0DZN6, A0A0E0E343, A0A0E0E723, A0A0E0E7P5, A0A0E0EDN9, A0A0E0EDZ8, A0A0E0EG24, A0A0E0EGR2, A0A0E0EIN0, A0A0E0EK10, A0A0E0EL00, A0A0E0EMK1, A0A0E0EN19, A0A0E0EP30, A0A0E0ETB3, A0A0E0F0Y8, A0A0E0F304, A0A0E0F670, A0A0E0F6Q9, A0A0E0F9V9, A0A0E0FCE3, A0A0E0FDI9
WRKY transcription factor, plant, and Expansin/Lol pI: A0A0E0C4X2, A0A0E0C9P0, A0A0E0CIT5, A0A0E0CPC0, A0A0E0CPC1, A0A0E0CU58, A0A0E0CVC7, A0A0E0CVC8, A0A0E0CYI5, A0A0E0D2M2, A0A0E0D5H4, A0A0E0D6D3, A0A0E0D7Z0, A0A0E0DBV8, A0A0E0DC62, A0A0E0DF81, A0A0E0DJ89, A0A0E0DMP2, A0A0E0DP80, A0A0E0DSV3, A0A0E0DUX1, A0A0E0DWK2, A0A0E0DYX8, A0A0E0E723, A0A0E0E7P5, A0A0E0EDN9, A0A0E0EDZ8, A0A0E0EGR2, A0A0E0EMK1, A0A0E0EN19, A0A0E0EP30, A0A0E0ETB3, A0A0E0F0Y8, A0A0E0FCE3
AP-type membrane coat adaptor complex, and Clathrin-H-link: A0A0E0C2U7, A0A0E0C3D7, A0A0E0C4W8, A0A0E0CC44, A0A0E0CDK6, A0A0E0CEL4, A0A0E0CXH6, A0A0E0CXH8, A0A0E0D7R7, A0A0E0D8L7, A0A0E0D8L8, A0A0E0DQY1, A0A0E0DUC2, A0A0E0DZN4, A0A0E0EEG2, A0A0E0ELA1, A0A0E0ELG5, A0A0E0ETL4, A0A0E0F1G4, A0A0E0FCR4, A0A0E0FDI0
AP-type membrane coat adaptor complex, and Clathrin-H-link: A0A0E0C2U7, A0A0E0C4W8, A0A0E0CC44, A0A0E0CDK6, A0A0E0CXH8, A0A0E0D7R7, A0A0E0D8L7, A0A0E0DQY1, A0A0E0DUC2, A0A0E0EEG2, A0A0E0ELA1, A0A0E0ELG5, A0A0E0ETL4, A0A0E0F1G4, A0A0E0FCR4
Clathrin adaptor complex, and Clathrin-H-link: A0A0E0C4W8, A0A0E0CC44, A0A0E0D7R7, A0A0E0D8L7, A0A0E0DUC2, A0A0E0EEG2, A0A0E0ELG5, A0A0E0F1G4
Mixed, incl. WRKY transcription factor, plant, and VQ motif-containing protein 8/17/18/20/21/25: A0A0E0C4X2, A0A0E0C9P0, A0A0E0CIT5, A0A0E0CPC0, A0A0E0CPC1, A0A0E0CU58, A0A0E0CYI5, A0A0E0D2M2, A0A0E0D5H4, A0A0E0D7Z0, A0A0E0DBV8, A0A0E0DF81, A0A0E0DJ89, A0A0E0DMP2, A0A0E0DP80, A0A0E0DSV3, A0A0E0DWK2, A0A0E0DYX8, A0A0E0E7P5, A0A0E0EDN9, A0A0E0EDZ8, A0A0E0EGR2, A0A0E0EMK1, A0A0E0EN19, A0A0E0EP30, A0A0E0ETB3, A0A0E0F0Y8, A0A0E0FCE3
AP-3 adaptor complex, and Clathrin adaptor, mu subunit: A0A0E0C2U7, A0A0E0CDK6, A0A0E0CXH8, A0A0E0DQY1, A0A0E0ETL4
Mixed, incl. Cellular heat acclimation, and VQ motif-containing protein 8/17/18/20/21/25: A0A0E0C9P0, A0A0E0CIT5, A0A0E0CPC1, A0A0E0CYI5, A0A0E0D2M2, A0A0E0D5H4, A0A0E0D7Z0, A0A0E0DBV8, A0A0E0DF81, A0A0E0DJ89, A0A0E0DP80, A0A0E0DSV3, A0A0E0DWK2, A0A0E0DYX8, A0A0E0E7P5, A0A0E0EDN9, A0A0E0EDZ8, A0A0E0EGR2, A0A0E0EN19, A0A0E0EP30, A0A0E0ETB3
Mixed, incl. Negative regulation of gibberellic acid mediated signaling pathway, and WRKY transcription factor, plant: A0A0E0C9P0, A0A0E0CPC1, A0A0E0CYI5, A0A0E0D2M2, A0A0E0DF81, A0A0E0DP80, A0A0E0DSV3, A0A0E0DWK2, A0A0E0DYX8, A0A0E0EDN9, A0A0E0EDZ8, A0A0E0EN19, A0A0E0EP30, A0A0E0ETB3
ADP-ribosylation factor GTPase-activating protein AGD14-like, and Regulated-SNARE-like domain: A0A0E0C9E9, A0A0E0CHH9, A0A0E0CSQ2, A0A0E0CZU5, A0A0E0D8G0, A0A0E0DPH7, A0A0E0DXT8, A0A0E0EVX7
Mixed, incl. Negative regulation of gibberellic acid mediated signaling pathway, and Plant transposase (Ptta/En/Spm family): A0A0E0CYI5, A0A0E0D2M2, A0A0E0DSV3, A0A0E0EDN9, A0A0E0EP30
Retromer complex, and WASH complex: A0A0E0BZG9, A0A0E0CAN1, A0A0E0CEJ7, A0A0E0CIS2, A0A0E0CXT2, A0A0E0D5M6, A0A0E0D8D7, A0A0E0DC85, A0A0E0DN21, A0A0E0DQ85, A0A0E0DWD2, A0A0E0E0H1, A0A0E0E4T4, A0A0E0ECC6, A0A0E0ED53, A0A0E0F153, A0A0E0F7U8
Retromer complex, and GYF domain 2: A0A0E0BZG9, A0A0E0CAN1, A0A0E0CEJ7, A0A0E0CIS2, A0A0E0CXT2, A0A0E0D8D7, A0A0E0DN21, A0A0E0DQ85, A0A0E0E4T4, A0A0E0ECC6, A0A0E0F153, A0A0E0F7U8
Retromer complex: A0A0E0BZG9, A0A0E0CAN1, A0A0E0CIS2, A0A0E0CXT2, A0A0E0D8D7, A0A0E0DQ85, A0A0E0F7U8
WASH complex: A0A0E0D5M6, A0A0E0DC85, A0A0E0DWD2, A0A0E0E0H1, A0A0E0ED53
BLOC complex: A0A0E0CH39, A0A0E0CJ06, A0A0E0EHX5, A0A0E0F1S1, A0A0E0FD50
Mixed, incl. Cellulose synthase activity, and Putative O-fucosyltransferase, plant: A0A0E0BXP9, A0A0E0C0S0, A0A0E0C5F4, A0A0E0C5F8, A0A0E0C836, A0A0E0CBC7, A0A0E0CBL5, A0A0E0CGE5, A0A0E0CGK3, A0A0E0CTN5, A0A0E0CVS7, A0A0E0CZX5, A0A0E0D396, A0A0E0D3B1, A0A0E0D3N2, A0A0E0D475, A0A0E0D591, A0A0E0D7G1, A0A0E0D7S9, A0A0E0D996, A0A0E0DES3, A0A0E0DL00, A0A0E0DLI8, A0A0E0DML5, A0A0E0DMR0, A0A0E0DMS2, A0A0E0DQ91, A0A0E0DU63, A0A0E0DUU7, A0A0E0DZA3, A0A0E0DZZ1, A0A0E0E094, A0A0E0E2H1, A0A0E0E2N1, A0A0E0E2P8, A0A0E0E3L5, A0A0E0E7E1, A0A0E0E908, A0A0E0E9N7, A0A0E0E9R2, A0A0E0ECY0, A0A0E0EFL7, A0A0E0EFY2, A0A0E0EGP9, A0A0E0EJN2, A0A0E0EM33, A0A0E0ENW0, A0A0E0EQ73, A0A0E0EQL8, A0A0E0EQP0, A0A0E0ES48, A0A0E0EUD5, A0A0E0EZV0, A0A0E0F2N6, A0A0E0F5K2, A0A0E0F8L8, A0A0E0F943, A0A0E0FA07, A0A0E0FAV5
Mixed, incl. Cellulose synthase activity, and Transcription factor TGA like domain: A0A0E0C0S0, A0A0E0C5F4, A0A0E0C5F8, A0A0E0C836, A0A0E0CBL5, A0A0E0CGE5, A0A0E0CGK3, A0A0E0CTN5, A0A0E0CVS7, A0A0E0D396, A0A0E0D3B1, A0A0E0D3N2, A0A0E0D475, A0A0E0D7G1, A0A0E0D7S9, A0A0E0D996, A0A0E0DES3, A0A0E0DL00, A0A0E0DLI8, A0A0E0DML5, A0A0E0DMR0, A0A0E0DMS2, A0A0E0DQ91, A0A0E0DUU7, A0A0E0DZZ1, A0A0E0E094, A0A0E0E2H1, A0A0E0E2P8, A0A0E0E3L5, A0A0E0E7E1, A0A0E0E908, A0A0E0E9N7, A0A0E0E9R2, A0A0E0ECY0, A0A0E0EFL7, A0A0E0EGP9, A0A0E0EJN2, A0A0E0EM33, A0A0E0ENW0, A0A0E0EQ73, A0A0E0EQL8, A0A0E0ES48, A0A0E0EZV0, A0A0E0F2N6, A0A0E0F5K2, A0A0E0F943, A0A0E0FAV5
Mixed, incl. Cellulose synthase activity, and Transcription factor TGA like domain: A0A0E0C0S0, A0A0E0C5F4, A0A0E0C5F8, A0A0E0CBL5, A0A0E0CGE5, A0A0E0CGK3, A0A0E0CTN5, A0A0E0D396, A0A0E0D3B1, A0A0E0D3N2, A0A0E0D475, A0A0E0D7G1, A0A0E0D7S9, A0A0E0D996, A0A0E0DES3, A0A0E0DL00, A0A0E0DLI8, A0A0E0DML5, A0A0E0DMR0, A0A0E0DMS2, A0A0E0DUU7, A0A0E0DZZ1, A0A0E0E094, A0A0E0E2H1, A0A0E0E2P8, A0A0E0E3L5, A0A0E0E7E1, A0A0E0E908, A0A0E0E9N7, A0A0E0E9R2, A0A0E0ECY0, A0A0E0EFL7, A0A0E0EJN2, A0A0E0EM33, A0A0E0ENW0, A0A0E0EQ73, A0A0E0EQL8, A0A0E0ES48, A0A0E0EZV0, A0A0E0F5K2, A0A0E0F943
Mixed, incl. Cellulose biosynthesis, and Cytoskeleton-dependent cytokinesis: A0A0E0C0S0, A0A0E0C5F4, A0A0E0C5F8, A0A0E0CBL5, A0A0E0CGE5, A0A0E0CGK3, A0A0E0CTN5, A0A0E0D396, A0A0E0D7G1, A0A0E0D996, A0A0E0DES3, A0A0E0DML5, A0A0E0DMR0, A0A0E0DUU7, A0A0E0DZZ1, A0A0E0E094, A0A0E0E2H1, A0A0E0E2P8, A0A0E0E3L5, A0A0E0E7E1, A0A0E0E908, A0A0E0E9N7, A0A0E0E9R2, A0A0E0ECY0, A0A0E0EFL7, A0A0E0EJN2, A0A0E0EM33, A0A0E0ENW0, A0A0E0EQL8, A0A0E0EZV0, A0A0E0F5K2
Mixed, incl. Cellulose biosynthesis, and Cytoskeleton-dependent cytokinesis: A0A0E0C0S0, A0A0E0C5F4, A0A0E0C5F8, A0A0E0CBL5, A0A0E0CGE5, A0A0E0CGK3, A0A0E0CTN5, A0A0E0D396, A0A0E0D7G1, A0A0E0D996, A0A0E0DES3, A0A0E0DML5, A0A0E0DMR0, A0A0E0DUU7, A0A0E0DZZ1, A0A0E0E094, A0A0E0E2P8, A0A0E0E3L5, A0A0E0E7E1, A0A0E0E908, A0A0E0E9N7, A0A0E0E9R2, A0A0E0ECY0, A0A0E0EFL7, A0A0E0EJN2, A0A0E0EZV0
Mixed, incl. Cellulose biosynthesis, and Calmodulin binding protein, C-terminal domain: A0A0E0C0S0, A0A0E0C5F4, A0A0E0CBL5, A0A0E0CGK3, A0A0E0CTN5, A0A0E0D7G1, A0A0E0D996, A0A0E0DES3, A0A0E0DML5, A0A0E0DMR0, A0A0E0DUU7, A0A0E0DZZ1, A0A0E0E2P8, A0A0E0E3L5, A0A0E0E7E1, A0A0E0E908, A0A0E0E9N7, A0A0E0E9R2, A0A0E0EFL7, A0A0E0EJN2, A0A0E0EZV0
